L-tryptophan biosynthesis in Rhodoblastus acidophilus

Class: Amino-acid biosynthesis. Proteins placed by automatic annotation (unreviewed entries).

Sub-pathway: L-tryptophan from chorismate
Step 1 of 5: anthranilate synthase (EC 4.1.3.27). Genes: trpE (SAMN06265338_101409, A0A212Q5T4)
  chorismate + L-glutamine = anthranilate + pyruvate + L-glutamate + H(+) [RHEA:21732]
Step 2 of 5: anthranilate phosphoribosyltransferase (EC 2.4.2.18). Genes: trpD (SAMN06265338_104149, A0A212RGW2)
  N-(5-phospho-beta-D-ribosyl)anthranilate + diphosphate = 5-phospho-alpha-D-ribose 1-diphosphate + anthranilate [RHEA:11768]
Step 3 of 5: phosphoribosylanthranilate isomerase (EC 5.3.1.24). Genes: trpF (SAMN06265338_105120, A0A212RLG1)
  N-(5-phospho-beta-D-ribosyl)anthranilate = 1-(2-carboxyphenylamino)-1-deoxy-D-ribulose 5-phosphate [RHEA:21540]
Step 4 of 5: indole-3-glycerol-phosphate synthase (EC 4.1.1.48). Genes: trpC (SAMN06265338_104150, A0A212RGE5)
  1-(2-carboxyphenylamino)-1-deoxy-D-ribulose 5-phosphate + H(+) = (1S,2R)-1-C-(indol-3-yl)glycerol 3-phosphate + CO2 + H2O [RHEA:23476]
Step 5 of 5: tryptophan synthase (EC 4.2.1.20). Genes: trpB (SAMN06265338_101201, A0A212PYJ4), trpA (SAMN06265338_101202, A0A212PYP6), trpA (SAMN06265338_105118, A0A212RLG6), trpB (SAMN06265338_105119, A0A212RLL3), trpB (SAMN06265338_11553, A0A212S800)
  (1S,2R)-1-C-(indol-3-yl)glycerol 3-phosphate + L-serine = D-glyceraldehyde 3-phosphate + L-tryptophan + H2O [RHEA:10532]
